Organism: Vagococcus silagei. Proteins placed by automatic annotation (unreviewed entries).

Other members. Genes: ESZ54_03135 (A0A4S3B3X9)

Pathway: menaquinone biosynthesis (quinol/quinone metabolism) in Vagococcus silagei.
